Pathway: Tryptophan metabolism - Burkholderia sp. YI23
KEGG pathway byi00380
Organism: Burkholderia sp. YI23 (Prokaryotes > Bacteria > Betaproteobacteria > Burkholderia)
The steps and any description are KEGG's general ones. This genome's genes are matched to them by orthology.
Class: Metabolism > Amino acid metabolism

Reactions
  L-Tryptophan => L-Formylkynurenine. L-Tryptophan + Oxygen <=> L-Formylkynurenine (R00678, EC 1.13.11.11). Catalysed by tryptophan 2,3-dioxygenase: BYI23_A021590.
  L-Formylkynurenine => L-Kynurenine. L-Formylkynurenine + H2O <=> Formate + L-Kynurenine (R01959, EC 3.5.1.9). Catalysed by arylformamidase: BYI23_A021570.
  3-Hydroxy-L-kynurenine => 3-Hydroxyanthranilate. 3-Hydroxy-L-kynurenine + H2O <=> 3-Hydroxyanthranilate + L-Alanine (R02668, EC 3.7.1.3). Catalysed by kynureninase: BYI23_A021580.
  3-Hydroxyanthranilate => Cinnavalininate. 2 3-Hydroxyanthranilate + 4 Oxygen <=> Cinnavalininate + 2 Superoxide + 2 Hydrogen peroxide + 2 H+ (R02670, EC 1.11.1.21, 1.11.1.6). Catalysed by catalase: BYI23_C003790, BYI23_C010490, BYI23_A003650, BYI23_B009790, BYI23_C010810; catalase-peroxidase: BYI23_D013020.
  Indole-3-acetaldehyde => Indole-3-acetate. Indole-3-acetaldehyde + NAD+ + H2O <=> Indole-3-acetate + NADH + H+ (R02678, EC 1.2.1.3). Catalysed by aldehyde dehydrogenase (NAD+): BYI23_B010500, BYI23_A020160, BYI23_C009740, BYI23_C012780, BYI23_C009260, BYI23_C012180, BYI23_C010710, BYI23_D005810, badh (BYI23_B006120), BYI23_E003810.
  (Indol-3-yl)acetamide => Indole-3-acetate. (Indol-3-yl)acetamide + H2O <=> Indole-3-acetate + Ammonia (R03096, EC 3.5.1.4). Catalysed by amidase: BYI23_C000410, BYI23_D000510, BYI23_C001580, BYI23_D008000, BYI23_A013850, BYI23_B005900, BYI23_C008760, BYI23_D005290, BYI23_D005330.
  3-Indoleacetonitrile => Indole-3-acetate. 3-Indoleacetonitrile + 2 H2O <=> Indole-3-acetate + Ammonia (R03093, EC 3.5.5.1). Catalysed by nitrilase: BYI23_B001940, BYI23_B001250.
  3-Indoleacetonitrile => (Indol-3-yl)acetamide. (Indol-3-yl)acetamide <=> 3-Indoleacetonitrile + H2O (R04020, EC 4.2.1.84). Catalysed by nitrile hydratase subunit alpha: BYI23_B008610; nitrile hydratase subunit beta: BYI23_B008600.
  L-Formylkynurenine => Formylanthranilate. L-Formylkynurenine + H2O <=> Formylanthranilate + L-Alanine (R03936, EC 3.7.1.3). Catalysed by kynureninase: BYI23_A021580.
  Formylanthranilate => Anthranilate. Formylanthranilate + H2O <=> Formate + Anthranilate (R00988, EC 3.5.1.9). Catalysed by arylformamidase: BYI23_A021570.
  L-Kynurenine => Anthranilate. L-Kynurenine + H2O <=> Anthranilate + L-Alanine (R00987, EC 3.7.1.3). Catalysed by kynureninase: BYI23_A021580.
  2-Oxoadipate => Glutaryl-CoA. 2-Oxoadipate + CoA + NAD+ <=> Glutaryl-CoA + CO2 + NADH + H+ (R01933, EC 1.2.1.-). Catalysed by dihydrolipoyl dehydrogenase: BYI23_D010890, BYI23_B014740, BYI23_B007170, BYI23_A016170, BYI23_A009060; 2-oxoglutarate dehydrogenase E2 component (dihydrolipoamide succinyltransferase): BYI23_A016180.
  Glutaryl-CoA => Crotonoyl-CoA. Glutaryl-CoA + Electron-transferring flavoprotein <=> Crotonoyl-CoA + Reduced electron-transferring flavoprotein + CO2 (R02488, EC 1.3.8.6). Catalysed by glutaryl-CoA dehydrogenase: BYI23_A021610.
  Crotonoyl-CoA => (S)-3-Hydroxybutanoyl-CoA. (S)-3-Hydroxybutanoyl-CoA <=> Crotonoyl-CoA + H2O (R03026, EC 4.2.1.17). Catalysed by enoyl-CoA hydratase: BYI23_A023040, BYI23_C008090.
  Acetoacetyl-CoA => Acetyl-CoA. 2 Acetyl-CoA <=> CoA + Acetoacetyl-CoA (R00238, EC 2.3.1.9). Catalysed by acetyl-CoA C-acetyltransferase: BYI23_A012380, BYI23_C001360, BYI23_D011250, BYI23_D005760, BYI23_A015160, BYI23_A015240, BYI23_F000590, BYI23_A016090, BYI23_A000880.
  5-Hydroxy-N-formylkynurenine => 5-Hydroxykynurenine. 5-Hydroxy-N-formylkynurenine + H2O <=> 5-Hydroxykynurenine + Formate (R04911, EC 3.5.1.9). Catalysed by arylformamidase: BYI23_A021570.
  5-Hydroxyindoleacetaldehyde => 5-Hydroxyindoleacetate. 5-Hydroxyindoleacetaldehyde + NAD+ + H2O <=> 5-Hydroxyindoleacetate + H+ + NADH (R04903, EC 1.2.1.3). Catalysed by aldehyde dehydrogenase (NAD+): BYI23_B010500, BYI23_A020160, BYI23_C009740, BYI23_C012780, BYI23_C009260, BYI23_C012180, BYI23_C010710, BYI23_D005810, badh, BYI23_E003810.
